Organism: Brevundimonas vancanneytii. Proteins placed by automatic annotation (unreviewed entries).

Sub-pathway: 2-amino-4-hydroxy-6-hydroxymethyl-7,8-dihydropteridine diphosphate from 7,8-dihydroneopterin triphosphate
Step 3 of 4: dihydroneopterin aldolase (EC 4.1.2.25). Genes: folB (NCTC9239_00388, A0A4P1JWG0)
  7,8-dihydroneopterin = 6-hydroxymethyl-7,8-dihydropterin + glycolaldehyde [RHEA:10540]

Sub-pathway: 7,8-dihydrofolate from 2-amino-4-hydroxy-6-hydroxymethyl-7,8-dihydropteridine diphosphate and 4-aminobenzoate
Step 1 of 2: dihydropteroate synthase (EC 2.5.1.15). Genes: folP (NCTC9239_02702, A0A4P1KCZ1)
  (7,8-dihydropterin-6-yl)methyl diphosphate + 4-aminobenzoate = 7,8-dihydropteroate + diphosphate [RHEA:19949]
Step 2 of 2: tetrahydrofolate synthase (EC 6.3.2.17); dihydrofolate synthase (EC 6.3.2.12). Genes: fgs (NCTC9239_00018, A0A4P1JQX1)
  (6S)-5,6,7,8-tetrahydrofolyl-(gamma-L-Glu)(n) + L-glutamate + ATP = (6S)-5,6,7,8-tetrahydrofolyl-(gamma-L-Glu)(n+1) + ADP + phosphate + H(+) [RHEA:10580]
  7,8-dihydropteroate + L-glutamate + ATP = 7,8-dihydrofolate + ADP + phosphate + H(+) [RHEA:23584]
  10-formyltetrahydrofolyl-(gamma-L-Glu)(n) + L-glutamate + ATP = 10-formyltetrahydrofolyl-(gamma-L-Glu)(n+1) + ADP + phosphate + H(+) [RHEA:51904]
  (6R)-5,10-methylenetetrahydrofolyl-(gamma-L-Glu)(n) + L-glutamate + ATP = (6R)-5,10-methylenetetrahydrofolyl-(gamma-L-Glu)(n+1) + ADP + phosphate + H(+) [RHEA:51912]

Sub-pathway: 5,6,7,8-tetrahydrofolate from 7,8-dihydrofolate
Step 1 of 1: dihydrofolate reductase (EC 1.5.1.3). Genes: dhfrIII (NCTC9239_01469, A0A4P1K5K9)
  (6S)-5,6,7,8-tetrahydrofolate + NADP(+) = 7,8-dihydrofolate + NADPH + H(+) [RHEA:15009]

Not placed at a step:
Other members. Genes: sulD (NCTC9239_01186, A0A4P1K2L3)

Pathway: tetrahydrofolate biosynthesis (cofactor biosynthesis) in Brevundimonas vancanneytii.
